# Folate biosynthesis - Thiorhodovibrio frisius
KEGG pathway tfri00790
Organism: Thiorhodovibrio frisius (Prokaryotes > Bacteria > other Gammaproteobacteria > Thiorhodovibrio)
The steps and any description are KEGG's general ones. This genome's genes are matched to them by orthology.
Class: Metabolism > Metabolism of cofactors and vitamins

## Tetrahydrofolate biosynthesis, GTP => THF (module M00126, complete in this genome)
(1) GTP => Formamidopyrimidine nucleoside triphosphate. GTP + H2O <=> Formamidopyrimidine nucleoside triphosphate (R00428, EC 3.5.4.16). Catalysed by GTP cyclohydrolase IB: folE2 (Thiofri_00396).
(2) Formamidopyrimidine nucleoside triphosphate => 2,5-Diaminopyrimidine nucleoside triphosphate. Formamidopyrimidine nucleoside triphosphate + H2O <=> 2,5-Diaminopyrimidine nucleoside triphosphate + Formate (R05046, EC 3.5.4.16). Catalysed by GTP cyclohydrolase IB: folE2.
(3) 2,5-Diaminopyrimidine nucleoside triphosphate <=> 2,5-Diamino-6-(5'-triphosphoryl-3',4'-trihydroxy-2'-oxopentyl)-amino-4-oxopyrimidine (R05048, EC 3.5.4.16). Catalysed by GTP cyclohydrolase IB: folE2.
(4) 2,5-Diamino-6-(5'-triphosphoryl-3',4'-trihydroxy-2'-oxopentyl)-amino-4-oxopyrimidine => 7,8-Dihydroneopterin 3'-triphosphate. 7,8-Dihydroneopterin 3'-triphosphate + H2O <=> 2,5-Diamino-6-(5'-triphosphoryl-3',4'-trihydroxy-2'-oxopentyl)-amino-4-oxopyrimidine (R04639, EC 3.5.4.16). Catalysed by GTP cyclohydrolase IB: folE2.
(5) 7,8-Dihydroneopterin 3'-triphosphate => Dihydroneopterin phosphate. 7,8-Dihydroneopterin 3'-triphosphate + H2O <=> Dihydroneopterin phosphate + Diphosphate (R04638, EC 3.6.1.67). Catalysed by dihydroneopterin triphosphate diphosphatase: nudB (Thiofri_01087).
(6) Dihydroneopterin phosphate => 7,8-Dihydroneopterin. Reaction R04621. No gene is listed for this step.
(7) 7,8-Dihydroneopterin => 6-(Hydroxymethyl)-7,8-dihydropterin. 7,8-Dihydroneopterin <=> Glycolaldehyde + 6-(Hydroxymethyl)-7,8-dihydropterin (R03504, EC 4.1.2.25). Catalysed by 7,8-dihydroneopterin aldolase/epimerase/oxygenase: folB (Thiofri_02400).
(8) 6-(Hydroxymethyl)-7,8-dihydropterin => 6-Hydroxymethyl-7,8-dihydropterin diphosphate. ATP + 6-(Hydroxymethyl)-7,8-dihydropterin <=> AMP + 6-Hydroxymethyl-7,8-dihydropterin diphosphate (R03503, EC 2.7.6.3). Catalysed by 2-amino-4-hydroxy-6-hydroxymethyldihydropteridine diphosphokinase: folK_2 (Thiofri_03754), folK_1 (Thiofri_02401).
(9) From the product of step 7: 6-(Hydroxymethyl)-7,8-dihydropterin => Dihydropteroate. 6-(Hydroxymethyl)-7,8-dihydropterin + 4-Aminobenzoate <=> Dihydropteroate + H2O (R03066, EC 2.5.1.15). Catalysed by dihydropteroate synthase: folP (Thiofri_01511).
(10) From the product of step 8: 6-Hydroxymethyl-7,8-dihydropterin diphosphate => Dihydropteroate. 6-Hydroxymethyl-7,8-dihydropterin diphosphate + 4-Aminobenzoate <=> Diphosphate + Dihydropteroate (R03067, EC 2.5.1.15). Catalysed by dihydropteroate synthase: folP.
(11) Dihydropteroate => Dihydrofolate. ATP + Dihydropteroate + L-Glutamate <=> ADP + Orthophosphate + Dihydrofolate (R02237, EC 6.3.2.12, 6.3.2.17). Catalysed by dihydrofolate synthase / folylpolyglutamate synthase: folC (Thiofri_02413).
(12) Dihydrofolate <=> Tetrahydrofolate. Tetrahydrofolate + NAD+ <=> Dihydrofolate + NADH + H+ (R00936, EC 1.5.1.3). Catalysed by dihydrofolate reductase: dhfrIII (Thiofri_02068). Alternatively: Tetrahydrofolate + NADP+ <=> Dihydrofolate + NADPH + H+ (R00939, EC 1.5.1.3). Catalysed by dihydrofolate reductase: dhfrIII.

## Molybdenum cofactor biosynthesis, GTP => molybdenum cofactor (module M00880, complete in this genome)
(1) GTP => (8S)-3',8-Cyclo-7,8-dihydroguanosine 5'-triphosphate. GTP + S-Adenosyl-L-methionine + Reduced acceptor <=> (8S)-3',8-Cyclo-7,8-dihydroguanosine 5'-triphosphate + 5'-Deoxyadenosine + L-Methionine + Acceptor (R09394, EC 4.1.99.22). Catalysed by GTP 3',8-cyclase: moaA (Thiofri_01540).
(2) (8S)-3',8-Cyclo-7,8-dihydroguanosine 5'-triphosphate => Precursor Z. (8S)-3',8-Cyclo-7,8-dihydroguanosine 5'-triphosphate + H2O <=> Precursor Z + Diphosphate (R11372, EC 4.6.1.17). Catalysed by cyclic pyranopterin monophosphate synthase: moaC (Thiofri_04443).
(3) Precursor Z => Molybdopterin. Precursor Z + 2 Thiocarboxy-[sulfur-carrier protein] <=> Molybdopterin + 2 Sulfur-carrier protein (R09395, EC 2.8.1.12). Catalysed by molybdopterin synthase catalytic subunit: moaE (Thiofri_03548).
(4) Molybdopterin => Adenylated molybdopterin. ATP + Molybdopterin <=> Diphosphate + Adenylated molybdopterin (R09726, EC 2.7.7.75). Catalysed by molybdopterin adenylyltransferase: moaB (Thiofri_02060).
(5) Adenylated molybdopterin => Molybdoenzyme molybdenum cofactor. Adenylated molybdopterin + Molybdate <=> Molybdoenzyme molybdenum cofactor + AMP + H2O (R09735, EC 2.10.1.1). Catalysed by molybdopterin molybdotransferase: moeA (Thiofri_02059).

## PreQ1 biosynthesis, GTP => 7-Aminomethyl-7-deazaguanine (module M00988, partly present)
(1) GTP => Formamidopyrimidine nucleoside triphosphate. Reaction R00428 (folE2), as in step 1 of module M00126.
(2) Formamidopyrimidine nucleoside triphosphate => 2,5-Diaminopyrimidine nucleoside triphosphate. Reaction R05046 (folE2), as in step 2 of module M00126.
(3) 2,5-Diaminopyrimidine nucleoside triphosphate => 2,5-Diamino-6-(5'-triphosphoryl-3',4'-trihydroxy-2'-oxopentyl)-amino-4-oxopyrimidine. Reaction R05048 (folE2), as in step 3 of module M00126.
(4) 2,5-Diamino-6-(5'-triphosphoryl-3',4'-trihydroxy-2'-oxopentyl)-amino-4-oxopyrimidine => 7,8-Dihydroneopterin 3'-triphosphate. Reaction R04639 (folE2), as in step 4 of module M00126.
(5) 7,8-Dihydroneopterin 3'-triphosphate => 6-Carboxy-5,6,7,8-tetrahydropterin. Reaction R09959. No gene is listed for this step.
(6) 6-Carboxy-5,6,7,8-tetrahydropterin => 7-Carboxy-7-carbaguanine. 6-Carboxy-5,6,7,8-tetrahydropterin <=> 7-Carboxy-7-carbaguanine + Ammonia (R10002, EC 4.3.99.3). Catalysed by 7-carboxy-7-deazaguanine synthase: queE (Thiofri_01075).
(7) 7-Carboxy-7-carbaguanine => 7-Cyano-7-carbaguanine. 2 ATP + Ammonia + 7-Carboxy-7-carbaguanine <=> 2 AMP + 2 Diphosphate + 7-Cyano-7-carbaguanine (R09978, EC 6.3.4.20). Catalysed by 7-cyano-7-deazaguanine synthase: queC (Thiofri_01073).
(8) 7-Cyano-7-carbaguanine => 7-Aminomethyl-7-carbaguanine. 7-Aminomethyl-7-carbaguanine + 2 NADP+ <=> 7-Cyano-7-carbaguanine + 2 NADPH + 2 H+ (R07605, EC 1.7.1.13). Catalysed by 7-cyano-7-deazaguanine reductase: queF (Thiofri_00903).

## Further reactions
  GTP => 2,5-Diamino-6-(5-phospho-D-ribosylamino)pyrimidin-4(3H)-one. GTP + 4 H2O <=> Formate + 2,5-Diamino-6-(5-phospho-D-ribosylamino)pyrimidin-4(3H)-one + 2 Orthophosphate (R00425, EC 3.5.4.25). Catalysed by 3,4-dihydroxy 2-butanone 4-phosphate synthase / GTP cyclohydrolase II: ribBA (Thiofri_00009).
  7,8-Dihydroneopterin => 7,8-Dihydroxanthopterin. 7,8-Dihydroneopterin + Oxygen <=> 7,8-Dihydroxanthopterin + Formate + Glycolaldehyde (R11037, EC 1.13.11.81). Catalysed by 7,8-dihydroneopterin aldolase/epimerase/oxygenase: folB.
  7,8-Dihydroneopterin <=> 7,8-Dihydromonapterin (R11073, EC 5.1.99.8). Catalysed by 7,8-dihydroneopterin aldolase/epimerase/oxygenase: folB.
  4-(beta-D-Ribofuranosyl)aniline 5'-phosphate + 6-Hydroxymethyl-7,8-dihydropterin diphosphate => N-[(7,8-Dihydropterin-6-yl)methyl]-4-(beta-D-ribofuranosyl)aniline 5'-phosphate. 6-Hydroxymethyl-7,8-dihydropterin diphosphate + 4-(beta-D-Ribofuranosyl)aniline 5'-phosphate <=> N-[(7,8-Dihydropterin-6-yl)methyl]-4-(beta-D-ribofuranosyl)aniline 5'-phosphate + Diphosphate (R10339, EC 2.5.1.105). Catalysed by 7,8-dihydropterin-6-yl-methyl-4-(beta-D-ribofuranosyl)aminobenzene 5'-phosphate synthase: Thiofri_04534.
  Dihydrofolate <=> Folate. Dihydrofolate + NAD+ <=> Folate + NADH + H+ (R02235, EC 1.5.1.3). Catalysed by dihydrofolate reductase: dhfrIII.
  Folate => Tetrahydrofolate. Tetrahydrofolate + 2 NAD+ <=> Folate + 2 NADH + 2 H+ (R00937, EC 1.5.1.3). Catalysed by dihydrofolate reductase: dhfrIII.
  Tetrahydrofolate <=> THF-L-glutamate. ATP + Tetrahydrofolate + L-Glutamate <=> ADP + Orthophosphate + THF-L-glutamate (R00942, EC 6.3.2.17). Catalysed by dihydrofolate synthase / folylpolyglutamate synthase: folC.
  Folate => Tetrahydrofolate. Tetrahydrofolate + 2 NADP+ <=> Folate + 2 NADPH + 2 H+ (R00940, EC 1.5.1.3). Catalysed by dihydrofolate reductase: dhfrIII.
  Dihydrofolate <=> Folate. Dihydrofolate + NADP+ <=> Folate + NADPH + H+ (R02236, EC 1.5.1.3). Catalysed by dihydrofolate reductase: dhfrIII.
  4a-Hydroxytetrahydrobiopterin => Dihydrobiopterin. 4a-Hydroxytetrahydrobiopterin <=> Dihydrobiopterin + H2O (R04734, EC 4.2.1.96). Catalysed by 4a-hydroxytetrahydrobiopterin dehydratase: Thiofri_02132.
  7,8-Dihydrobiopterin => Tetrahydrobiopterin. Tetrahydrobiopterin + NADP+ <=> 7,8-Dihydrobiopterin + NADPH + H+ (R11765, EC 1.5.1.3, 1.5.1.33). Catalysed by dihydrofolate reductase: dhfrIII; pteridine reductase: fabG_2 (Thiofri_01105).
  Molybdoenzyme molybdenum cofactor => Guanylyl molybdenum cofactor. Molybdoenzyme molybdenum cofactor + GTP <=> Guanylyl molybdenum cofactor + Diphosphate (R11581, EC 2.7.7.77). Catalysed by molybdenum cofactor guanylyltransferase: mobA (Thiofri_05037).
  Molybdoenzyme molybdenum cofactor => Cytidylyl molybdenum cofactor. Molybdoenzyme molybdenum cofactor + CTP <=> Cytidylyl molybdenum cofactor + Diphosphate (R11582, EC 2.7.7.76). Catalysed by molybdenum cofactor cytidylyltransferase: pucB (Thiofri_00350).
  Chorismate => 4-Amino-4-deoxychorismate. Chorismate + L-Glutamine <=> 4-Amino-4-deoxychorismate + L-Glutamate (R01716, EC 2.6.1.85). Catalysed by para-aminobenzoate synthetase / 4-amino-4-deoxychorismate lyase: pabB (Thiofri_01193).
  4-Amino-4-deoxychorismate => 4-Aminobenzoate. 4-Amino-4-deoxychorismate <=> 4-Aminobenzoate + Pyruvate (R05553, EC 4.1.3.38). Catalysed by para-aminobenzoate synthetase / 4-amino-4-deoxychorismate lyase: pabB.
  Biopterin => Tetrahydrobiopterin. Tetrahydrobiopterin + 2 NADP+ <=> Biopterin + 2 NADPH + 2 H+ (R01812, EC 1.5.1.33). Catalysed by pteridine reductase: fabG_2.
  Biopterin => 7,8-Dihydrobiopterin. 7,8-Dihydrobiopterin + NADP+ <=> Biopterin + NADPH + H+ (R12644, EC 1.5.1.33). Catalysed by pteridine reductase: fabG_2.
  THF-polyglutamate <=> THF-polyglutamate. ATP + THF-polyglutamate(n) + L-Glutamate <=> ADP + Orthophosphate + THF-polyglutamate(n+1) (R04241, EC 6.3.2.17). Catalysed by dihydrofolate synthase / folylpolyglutamate synthase: folC.

## Compounds on the reference map, across all species
GTP; Tetrahydrofolate; 5-Phospho-alpha-D-ribose 1-diphosphate; 4-Hydroxybenzoate; Chorismate; Glycolaldehyde; Dihydrobiopterin; Tetrahydrobiopterin; Dihydrofolate; Folate; 4-Aminobenzoate; Sepiapterin; Dihydropteroate; 5,6,7,8-Tetrahydromethanopterin; 6-(Hydroxymethyl)-7,8-dihydropterin; 2,5-Diamino-6-(5-phospho-D-ribosylamino)pyrimidin-4(3H)-one; Pyrimidodiazepine; 7,8-Dihydrobiopterin; THF-polyglutamate; 6-Pyruvoyltetrahydropterin; 6-Lactoyl-5,6,7,8-tetrahydropterin; 6-Hydroxymethyl-7,8-dihydropterin diphosphate; 7,8-Dihydroneopterin; 7,8-Dihydroneopterin 3'-triphosphate; Formamidopyrimidine nucleoside triphosphate; 2,5-Diaminopyrimidine nucleoside triphosphate; Molybdopterin; Dihydroneopterin phosphate; Neopterin; 7,8-Dihydromethanopterin; 2,5-Diamino-6-(5'-triphosphoryl-3',4'-trihydroxy-2'-oxopentyl)-amino-4-oxopyrimidine; Biopterin; THF-L-glutamate; 4-Amino-4-deoxychorismate; 4a-Hydroxytetrahydrobiopterin; 7-Cyano-7-carbaguanine; 7-Aminomethyl-7-carbaguanine; Molybdoenzyme molybdenum cofactor; Precursor Z; Tetrahydrosarcinapterin; Adenylated molybdopterin; Guanylyl molybdenum cofactor; 6-Carboxy-5,6,7,8-tetrahydropterin; 7-Carboxy-7-carbaguanine; L-threo-Tetrahydrobiopterin; 4-(beta-D-Ribofuranosyl)aniline 5'-phosphate; N-[(7,8-Dihydropterin-6-yl)methyl]-4-(beta-D-ribofuranosyl)aniline 5'-phosphate; 7,8-Dihydroneopterin 2'-phosphate; 7,8-Dihydroneopterin 2',3'-cyclic phosphate; 5,6,7,8-Tetrahydromonapterin; 7,8-Dihydromonapterin; 7,8-Dihydroxanthopterin; 7,8-Dihydromonapterin 3'-triphosphate; 4-(beta-D-Ribofuranosyl)phenol 5'-phosphate; (8S)-3',8-Cyclo-7,8-dihydroguanosine 5'-triphosphate; Cytidylyl molybdenum cofactor; Thio-molybdenum cofactor; 6-(1'-Hydroxy-2'-oxopropyl)-tetrahydropterin

## Modules complete in this genome
  Tetrahydrofolate biosynthesis, GTP => THF (M00126)
  Molybdenum cofactor biosynthesis, GTP => molybdenum cofactor (M00880)

## Related pathways
  Purine metabolism; Benzoate degradation; Phenylalanine, tyrosine and tryptophan biosynthesis; One carbon pool by folate; Methane metabolism
